Organism: Artemisia annua. Proteins placed by automatic annotation (unreviewed entries).

Sub-pathway: L-leucine from 3-methyl-2-oxobutanoate
Step 1 of 4: 2-isopropylmalate synthase (EC 2.3.3.13). Genes: CTI12_AA071180 (A0A2U1Q4I3)
  3-methyl-2-oxobutanoate + acetyl-CoA + H2O = (2S)-2-isopropylmalate + CoA + H(+) [RHEA:21524]
Step 3 of 4: 3-isopropylmalate dehydrogenase (EC 1.1.1.85). Genes: CTI12_AA561000 (A0A2U1KV70), CTI12_AA504090 (A0A2U1LD51), CTI12_AA228000 (A0A2U1NTI4)
  (2R,3S)-3-isopropylmalate + NAD(+) = 4-methyl-2-oxopentanoate + CO2 + NADH [RHEA:32271]

Not placed at a step:
Other members. Genes: CTI12_AA315470 (A0A2U1N2H3), CTI12_AA085840 (A0A2U1Q1W1), CTI12_AA039620 (A0A2U1QEG8)

Pathway: L-leucine biosynthesis (amino-acid biosynthesis) in Artemisia annua.
